Arachidonic acid metabolism - Pistacia vera (pistachio)
KEGG pathway pvy00590
Organism: Pistacia vera (pistachio) (Eukaryotes > Plants > Eudicots > Sumac family)
Projected from a reference pathway through KEGG orthologs, so not all of it need apply to this organism.
Class: Metabolism > Lipid metabolism

Reactions:
  Phosphatidylcholine <=> Arachidonate. Phosphatidylcholine + H2O <=> 1-Acyl-sn-glycero-3-phosphocholine + Arachidonate (R01317, EC 3.1.1.4). Catalysed by secretory phospholipase A2: 116106589, 116145465; TAG lipase / steryl ester hydrolase / phospholipase A2 / LPA acyltransferase: 116132742.
  Prostaglandin H2 <=> Prostaglandin E2 (R02265, EC 5.3.99.3). Catalysed by microsomal prostaglandin-E synthase 2: 116140459, 116141896.
  Prostaglandin E2 => Prostaglandin F2alpha. Prostaglandin F2alpha + NADP+ <=> Prostaglandin E2 + NADPH + H+ (R02581, EC 1.1.1.184, 1.1.1.189). Catalysed by carbonyl reductase 1: 116120867, 116135715.
  Leukotriene A4 => Leukotriene B4. Leukotriene A4 + H2O <=> Leukotriene B4 (R03057, EC 3.3.2.6). Catalysed by leukotriene-A4 hydrolase: 116124166.
  Leukotriene C4 => Leukotriene D4. Leukotriene C4 + H2O <=> Leukotriene D4 + L-Glutamate (R09875, EC 3.4.19.14). Catalysed by gamma-glutamyltranspeptidase / glutathione hydrolase / leukotriene-C4 hydrolase: 116121265, 116126040.
